Organism: Fraxinus excelsior (European ash)

Inferred computationally, by protein orthology, from the curated rice pathway; names of forms and residue numbers follow that pathway's proteins.

Steps (the source gives no order):

Step 1: Conversion of L-Phe into phenylpyruvate utilizing 2-oxo-glutarate
Reaction: L-Phe + 2OG => L-Glu + phenylpyruvate
Takes place in: cytosol
Where:
  L-Phe = L-phenylalanine zwitterion
  2OG = 2-oxoglutarate(2-)
  L-Glu = L-glutamate(1-)
  phenylpyruvate = keto-phenylpyruvic acid

Step 2: Conversion of cytosolic phenylacetaldehyde into phenylethanol
Reaction: Phenylacetaldehyde + NADH => NAD+ + 2-phenylethanol
Takes place in: cytosol
Catalyst: Homologues of ADH, alcohol dehydrogenase (NAD+) activity (EC 1.1.1.1)
Where:
  Homologues of ADH = any of FRAEX38873_v2_000386640, FRAEX38873_v2_000364000, FRAEX38873_v2_000167160, FRAEX38873_v2_000124020, FRAEX38873_v2_000218340

Genes (5): FRAEX38873_v2_000124020, FRAEX38873_v2_000167160, FRAEX38873_v2_000218340, FRAEX38873_v2_000364000, FRAEX38873_v2_000386640

Name of the pathway: Phenylalanine degradation III
Plant Reactome R-FEX-1119267; GO: L-phenylalanine catabolic process (GO:0006559)

Part of: Amino acid catabolism